# LOC101507405 targets (part 1 of 2)

Organism: Cicer arietinum
Source: PlantRegMap
Method: promoter scan with the factor's binding motif, no further support

Genes with the motif in their promoter (4177):
1433, CAM, CDPK2, LOC101488235, LOC101488236, LOC101488241, LOC101488244, LOC101488249, LOC101488261, LOC101488290, LOC101488303, LOC101488329, LOC101488336, LOC101488340, LOC101488347, LOC101488363, LOC101488364, LOC101488387, LOC101488392, LOC101488393, LOC101488400, LOC101488406, LOC101488412, LOC101488420, LOC101488434,
LOC101488443, LOC101488451, LOC101488453, LOC101488456, LOC101488457, LOC101488459, LOC101488462, LOC101488466, LOC101488475, LOC101488496, LOC101488503, LOC101488509, LOC101488517, LOC101488520, LOC101488524, LOC101488525, LOC101488533, LOC101488556, LOC101488559, LOC101488563, LOC101488565, LOC101488590, LOC101488603, LOC101488604, LOC101488606,
LOC101488615, LOC101488616, LOC101488623, LOC101488624, LOC101488628, LOC101488653, LOC101488654, LOC101488671, LOC101488679, LOC101488680, LOC101488685, LOC101488690, LOC101488695, LOC101488709, LOC101488729, LOC101488731, LOC101488735, LOC101488740, LOC101488743, LOC101488747, LOC101488748, LOC101488759, LOC101488763, LOC101488767, LOC101488769,
LOC101488772, LOC101488774, LOC101488784, LOC101488798, LOC101488811, LOC101488825, LOC101488828, LOC101488833, LOC101488851, LOC101488854, LOC101488856, LOC101488857, LOC101488863, LOC101488866, LOC101488888, LOC101488898, LOC101488901, LOC101488905, LOC101488906, LOC101488908, LOC101488925, LOC101488927, LOC101488929, LOC101488936, LOC101488939,
LOC101488947, LOC101488949, LOC101488959, LOC101488961, LOC101488965, LOC101488968, LOC101488984, LOC101488988, LOC101488992, LOC101488997, LOC101489000, LOC101489002, LOC101489003, LOC101489006, LOC101489011, LOC101489017, LOC101489028, LOC101489048, LOC101489055, LOC101489058, LOC101489059, LOC101489067, LOC101489069, LOC101489077, LOC101489086,
LOC101489093, LOC101489094, LOC101489098, LOC101489107, LOC101489112, LOC101489125, LOC101489130, LOC101489131, LOC101489143, LOC101489158, LOC101489166, LOC101489175, LOC101489203, LOC101489221, LOC101489236, LOC101489243, LOC101489252, LOC101489253, LOC101489280, LOC101489289, LOC101489295, LOC101489317, LOC101489320, LOC101489326, LOC101489340,
LOC101489342, LOC101489364, LOC101489381, LOC101489385, LOC101489394, LOC101489409, LOC101489410, LOC101489412, LOC101489416, LOC101489425, LOC101489429, LOC101489430, LOC101489432, LOC101489437, LOC101489463, LOC101489470, LOC101489484, LOC101489489, LOC101489497, LOC101489510, LOC101489512, LOC101489525, LOC101489533, LOC101489547, LOC101489571,
LOC101489574, LOC101489576, LOC101489580, LOC101489587, LOC101489591, LOC101489604, LOC101489609, LOC101489621, LOC101489628, LOC101489632, LOC101489639, LOC101489644, LOC101489659, LOC101489696, LOC101489706, LOC101489708, LOC101489712, LOC101489716, LOC101489723, LOC101489731, LOC101489736, LOC101489740, LOC101489751, LOC101489770, LOC101489776,
LOC101489783, LOC101489792, LOC101489804, LOC101489813, LOC101489815, LOC101489822, LOC101489824, LOC101489830, LOC101489832, LOC101489853, LOC101489863, LOC101489878, LOC101489894, LOC101489896, LOC101489907, LOC101489914, LOC101489938, LOC101489956, LOC101489964, LOC101489968, LOC101489971, LOC101489978, LOC101489982, LOC101489991, LOC101489998,
LOC101490010, LOC101490016, LOC101490018, LOC101490020, LOC101490021, LOC101490069, LOC101490078, LOC101490079, LOC101490080, LOC101490085, LOC101490091, LOC101490093, LOC101490098, LOC101490099, LOC101490102, LOC101490104, LOC101490105, LOC101490111, LOC101490112, LOC101490114, LOC101490116, LOC101490119, LOC101490121, LOC101490122, LOC101490123,
LOC101490138, LOC101490148, LOC101490160, LOC101490164, LOC101490180, LOC101490183, LOC101490186, LOC101490191, LOC101490193, LOC101490197, LOC101490204, LOC101490210, LOC101490215, LOC101490219, LOC101490223, LOC101490227, LOC101490236, LOC101490237, LOC101490243, LOC101490247, LOC101490257, LOC101490259, LOC101490270, LOC101490278, LOC101490280,
LOC101490316, LOC101490319, LOC101490320, LOC101490332, LOC101490343, LOC101490346, LOC101490348, LOC101490349, LOC101490354, LOC101490360, LOC101490361, LOC101490366, LOC101490368, LOC101490372, LOC101490378, LOC101490383, LOC101490392, LOC101490397, LOC101490400, LOC101490401, LOC101490402, LOC101490415, LOC101490416, LOC101490418, LOC101490427,
LOC101490436, LOC101490437, LOC101490462, LOC101490465, LOC101490474, LOC101490492, LOC101490498, LOC101490499, LOC101490505, LOC101490524, LOC101490525, LOC101490526, LOC101490533, LOC101490535, LOC101490553, LOC101490557, LOC101490559, LOC101490566, LOC101490581, LOC101490585, LOC101490587, LOC101490595, LOC101490598, LOC101490599, LOC101490612,
LOC101490615, LOC101490622, LOC101490634, LOC101490651, LOC101490674, LOC101490701, LOC101490720, LOC101490728, LOC101490729, LOC101490730, LOC101490735, LOC101490747, LOC101490750, LOC101490756, LOC101490757, LOC101490767, LOC101490775, LOC101490782, LOC101490785, LOC101490791, LOC101490802, LOC101490813, LOC101490817, LOC101490821, LOC101490824,
LOC101490843, LOC101490845, LOC101490847, LOC101490852, LOC101490871, LOC101490877, LOC101490881, LOC101490896, LOC101490898, LOC101490903, LOC101490915, LOC101490924, LOC101490929, LOC101490949, LOC101490952, LOC101490955, LOC101490958, LOC101490974, LOC101490994, LOC101490996, LOC101490999, LOC101491017, LOC101491022, LOC101491037, LOC101491038,
LOC101491053, LOC101491054, LOC101491056, LOC101491063, LOC101491071, LOC101491072, LOC101491075, LOC101491081, LOC101491105, LOC101491107, LOC101491109, LOC101491112, LOC101491130, LOC101491131, LOC101491141, LOC101491153, LOC101491181, LOC101491208, LOC101491211, LOC101491233, LOC101491238, LOC101491252, LOC101491265, LOC101491269, LOC101491271,
LOC101491274, LOC101491291, LOC101491292, LOC101491296, LOC101491315, LOC101491317, LOC101491332, LOC101491333, LOC101491337, LOC101491353, LOC101491357, LOC101491359, LOC101491365, LOC101491379, LOC101491387, LOC101491389, LOC101491391, LOC101491392, LOC101491396, LOC101491401, LOC101491412, LOC101491424, LOC101491450, LOC101491453, LOC101491462,
LOC101491478, LOC101491485, LOC101491486, LOC101491491, LOC101491495, LOC101491498, LOC101491501, LOC101491502, LOC101491504, LOC101491506, LOC101491526, LOC101491528, LOC101491534, LOC101491543, LOC101491548, LOC101491551, LOC101491566, LOC101491570, LOC101491579, LOC101491581, LOC101491583, LOC101491588, LOC101491590, LOC101491594, LOC101491597,
LOC101491606, LOC101491609, LOC101491610, LOC101491614, LOC101491622, LOC101491623, LOC101491624, LOC101491628, LOC101491630, LOC101491631, LOC101491635, LOC101491651, LOC101491655, LOC101491683, LOC101491684, LOC101491689, LOC101491695, LOC101491698, LOC101491702, LOC101491721, LOC101491738, LOC101491743, LOC101491747, LOC101491754, LOC101491756,
LOC101491757, LOC101491765, LOC101491768, LOC101491777, LOC101491802, LOC101491804, LOC101491805, LOC101491806, LOC101491813, LOC101491817, LOC101491825, LOC101491832, LOC101491835, LOC101491844, LOC101491856, LOC101491866, LOC101491870, LOC101491888, LOC101491916, LOC101491920, LOC101491921, LOC101491923, LOC101491926, LOC101491929, LOC101491934,
LOC101491958, LOC101491961, LOC101491964, LOC101491965, LOC101491973, LOC101491984, LOC101491991, LOC101491995, LOC101491999, LOC101492009, LOC101492021, LOC101492023, LOC101492029, LOC101492045, LOC101492048, LOC101492053, LOC101492057, LOC101492065, LOC101492089, LOC101492095, LOC101492099, LOC101492104, LOC101492105, LOC101492108, LOC101492110,
LOC101492112, LOC101492116, LOC101492117, LOC101492119, LOC101492123, LOC101492127, LOC101492131, LOC101492136, LOC101492139, LOC101492145, LOC101492149, LOC101492151, LOC101492158, LOC101492175, LOC101492177, LOC101492194, LOC101492202, LOC101492207, LOC101492215, LOC101492217, LOC101492222, LOC101492224, LOC101492225, LOC101492227, LOC101492232,
LOC101492249, LOC101492263, LOC101492265, LOC101492274, LOC101492275, LOC101492276, LOC101492278, LOC101492283, LOC101492288, LOC101492303, LOC101492307, LOC101492310, LOC101492311, LOC101492317, LOC101492330, LOC101492339, LOC101492352, LOC101492354, LOC101492357, LOC101492358, LOC101492360, LOC101492368, LOC101492370, LOC101492383, LOC101492390,
LOC101492391, LOC101492402, LOC101492434, LOC101492450, LOC101492452, LOC101492457, LOC101492458, LOC101492460, LOC101492461, LOC101492464, LOC101492469, LOC101492486, LOC101492492, LOC101492497, LOC101492499, LOC101492500, LOC101492502, LOC101492505, LOC101492520, LOC101492532, LOC101492533, LOC101492534, LOC101492546, LOC101492549, LOC101492560,
LOC101492566, LOC101492576, LOC101492585, LOC101492589, LOC101492597, LOC101492604, LOC101492618, LOC101492627, LOC101492630, LOC101492637, LOC101492646, LOC101492649, LOC101492656, LOC101492662, LOC101492669, LOC101492687, LOC101492694, LOC101492697, LOC101492715, LOC101492733, LOC101492734, LOC101492760, LOC101492763, LOC101492779, LOC101492783,
LOC101492791, LOC101492792, LOC101492793, LOC101492795, LOC101492797, LOC101492806, LOC101492810, LOC101492847, LOC101492854, LOC101492860, LOC101492869, LOC101492872, LOC101492875, LOC101492876, LOC101492878, LOC101492880, LOC101492887, LOC101492890, LOC101492897, LOC101492905, LOC101492909, LOC101492910, LOC101492916, LOC101492921, LOC101492931,
LOC101492937, LOC101492938, LOC101492939, LOC101492944, LOC101492958, LOC101492971, LOC101492973, LOC101492981, LOC101492987, LOC101492990, LOC101493001, LOC101493018, LOC101493019, LOC101493021, LOC101493027, LOC101493041, LOC101493048, LOC101493060, LOC101493063, LOC101493074, LOC101493084, LOC101493085, LOC101493087, LOC101493102, LOC101493107,
LOC101493112, LOC101493124, LOC101493125, LOC101493132, LOC101493134, LOC101493135, LOC101493163, LOC101493164, LOC101493165, LOC101493187, LOC101493192, LOC101493207, LOC101493223, LOC101493229, LOC101493235, LOC101493252, LOC101493262, LOC101493263, LOC101493265, LOC101493288, LOC101493291, LOC101493293, LOC101493295, LOC101493309, LOC101493314,
LOC101493322, LOC101493325, LOC101493332, LOC101493336, LOC101493337, LOC101493349, LOC101493353, LOC101493377, LOC101493378, LOC101493379, LOC101493384, LOC101493386, LOC101493393, LOC101493396, LOC101493411, LOC101493416, LOC101493425, LOC101493436, LOC101493442, LOC101493445, LOC101493447, LOC101493448, LOC101493454, LOC101493458, LOC101493472,
LOC101493475, LOC101493490, LOC101493508, LOC101493522, LOC101493529, LOC101493533, LOC101493559, LOC101493560, LOC101493565, LOC101493575, LOC101493591, LOC101493601, LOC101493605, LOC101493608, LOC101493610, LOC101493612, LOC101493628, LOC101493635, LOC101493637, LOC101493648, LOC101493652, LOC101493655, LOC101493657, LOC101493674, LOC101493676,
LOC101493677, LOC101493684, LOC101493691, LOC101493694, LOC101493695, LOC101493697, LOC101493711, LOC101493712, LOC101493713, LOC101493724, LOC101493737, LOC101493739, LOC101493743, LOC101493753, LOC101493761, LOC101493762, LOC101493764, LOC101493771, LOC101493776, LOC101493785, LOC101493789, LOC101493797, LOC101493798, LOC101493804, LOC101493805,
LOC101493808, LOC101493813, LOC101493837, LOC101493853, LOC101493854, LOC101493868, LOC101493873, LOC101493875, LOC101493876, LOC101493887, LOC101493899, LOC101493901, LOC101493913, LOC101493918, LOC101493929, LOC101493934, LOC101493948, LOC101493950, LOC101493955, LOC101493956, LOC101493960, LOC101493973, LOC101493986, LOC101493989, LOC101493993,
LOC101493994, LOC101494008, LOC101494009, LOC101494013, LOC101494025, LOC101494026, LOC101494029, LOC101494038, LOC101494047, LOC101494054, LOC101494057, LOC101494060, LOC101494063, LOC101494067, LOC101494068, LOC101494069, LOC101494083, LOC101494085, LOC101494090, LOC101494093, LOC101494094, LOC101494098, LOC101494105, LOC101494107, LOC101494114,
LOC101494115, LOC101494118, LOC101494131, LOC101494139, LOC101494148, LOC101494163, LOC101494164, LOC101494171, LOC101494177, LOC101494182, LOC101494191, LOC101494202, LOC101494213, LOC101494220, LOC101494235, LOC101494240, LOC101494251, LOC101494278, LOC101494280, LOC101494283, LOC101494284, LOC101494298, LOC101494300, LOC101494301, LOC101494311,
LOC101494314, LOC101494338, LOC101494357, LOC101494373, LOC101494376, LOC101494379, LOC101494386, LOC101494390, LOC101494398, LOC101494405, LOC101494416, LOC101494417, LOC101494421, LOC101494423, LOC101494426, LOC101494427, LOC101494428, LOC101494432, LOC101494449, LOC101494460, LOC101494463, LOC101494484, LOC101494490, LOC101494492, LOC101494495,
LOC101494499, LOC101494500, LOC101494501, LOC101494508, LOC101494512, LOC101494515, LOC101494518, LOC101494520, LOC101494524, LOC101494528, LOC101494531, LOC101494544, LOC101494590, LOC101494604, LOC101494615, LOC101494617, LOC101494621, LOC101494635, LOC101494647, LOC101494652, LOC101494659, LOC101494664, LOC101494666, LOC101494674, LOC101494679,
LOC101494681, LOC101494686, LOC101494692, LOC101494695, LOC101494700, LOC101494721, LOC101494727, LOC101494733, LOC101494734, LOC101494751, LOC101494757, LOC101494765, LOC101494773, LOC101494784, LOC101494794, LOC101494799, LOC101494805, LOC101494820, LOC101494823, LOC101494830, LOC101494835, LOC101494843, LOC101494857, LOC101494862, LOC101494868,
LOC101494883, LOC101494886, LOC101494887, LOC101494888, LOC101494890, LOC101494893, LOC101494895, LOC101494905, LOC101494912, LOC101494920, LOC101494924, LOC101494925, LOC101494942, LOC101494951, LOC101494966, LOC101494974, LOC101494978, LOC101494980, LOC101494992, LOC101495018, LOC101495035, LOC101495042, LOC101495045, LOC101495049, LOC101495054,
LOC101495067, LOC101495068, LOC101495079, LOC101495085, LOC101495096, LOC101495097, LOC101495104, LOC101495109, LOC101495120, LOC101495124, LOC101495127, LOC101495138, LOC101495148, LOC101495149, LOC101495150, LOC101495155, LOC101495158, LOC101495170, LOC101495172, LOC101495174, LOC101495181, LOC101495187, LOC101495193, LOC101495222, LOC101495225,
LOC101495227, LOC101495228, LOC101495229, LOC101495234, LOC101495235, LOC101495236, LOC101495241, LOC101495257, LOC101495260, LOC101495262, LOC101495281, LOC101495283, LOC101495290, LOC101495326, LOC101495342, LOC101495347, LOC101495351, LOC101495360, LOC101495370, LOC101495384, LOC101495386, LOC101495396, LOC101495401, LOC101495413, LOC101495415,
LOC101495416, LOC101495428, LOC101495433, LOC101495434, LOC101495437, LOC101495440, LOC101495443, LOC101495445, LOC101495447, LOC101495460, LOC101495469, LOC101495474, LOC101495482, LOC101495485, LOC101495497, LOC101495499, LOC101495505, LOC101495509, LOC101495510, LOC101495526, LOC101495538, LOC101495542, LOC101495543, LOC101495546, LOC101495550,
LOC101495565, LOC101495571, LOC101495572, LOC101495575, LOC101495586, LOC101495600, LOC101495604, LOC101495608, LOC101495611, LOC101495613, LOC101495623, LOC101495628, LOC101495632, LOC101495645, LOC101495651, LOC101495687, LOC101495690, LOC101495699, LOC101495705, LOC101495707, LOC101495711, LOC101495742, LOC101495754, LOC101495756, LOC101495761,
LOC101495770, LOC101495774, LOC101495777, LOC101495784, LOC101495785, LOC101495789, LOC101495802, LOC101495813, LOC101495837, LOC101495840, LOC101495842, LOC101495854, LOC101495863, LOC101495867, LOC101495872, LOC101495879, LOC101495895, LOC101495896, LOC101495914, LOC101495921, LOC101495926, LOC101495928, LOC101495937, LOC101495938, LOC101495944,
LOC101495947, LOC101495951, LOC101495961, LOC101495963, LOC101495971, LOC101495994, LOC101496006, LOC101496012, LOC101496013, LOC101496014, LOC101496019, LOC101496025, LOC101496029, LOC101496031, LOC101496050, LOC101496058, LOC101496065, LOC101496102, LOC101496111, LOC101496116, LOC101496120, LOC101496145, LOC101496146, LOC101496149, LOC101496152,
LOC101496157, LOC101496159, LOC101496161, LOC101496171, LOC101496185, LOC101496187, LOC101496198, LOC101496201, LOC101496203, LOC101496206, LOC101496212, LOC101496221, LOC101496227, LOC101496229, LOC101496230, LOC101496233, LOC101496239, LOC101496240, LOC101496247, LOC101496260, LOC101496267, LOC101496273, LOC101496274, LOC101496283, LOC101496293,
LOC101496302, LOC101496306, LOC101496313, LOC101496326, LOC101496331, LOC101496335, LOC101496346, LOC101496366, LOC101496368, LOC101496369, LOC101496373, LOC101496383, LOC101496388, LOC101496396, LOC101496397, LOC101496407, LOC101496414, LOC101496415, LOC101496420, LOC101496433, LOC101496446, LOC101496450, LOC101496452, LOC101496454, LOC101496459,
LOC101496460, LOC101496486, LOC101496489, LOC101496510, LOC101496515, LOC101496538, LOC101496551, LOC101496554, LOC101496557, LOC101496559, LOC101496564, LOC101496570, LOC101496587, LOC101496590, LOC101496592, LOC101496606, LOC101496607, LOC101496615, LOC101496622, LOC101496623, LOC101496627, LOC101496629, LOC101496637, LOC101496652, LOC101496665,
LOC101496667, LOC101496674, LOC101496686, LOC101496688, LOC101496696, LOC101496705, LOC101496722, LOC101496726, LOC101496727, LOC101496728, LOC101496738, LOC101496740, LOC101496755, LOC101496756, LOC101496764, LOC101496766, LOC101496777, LOC101496784, LOC101496794, LOC101496798, LOC101496803, LOC101496810, LOC101496812, LOC101496828, LOC101496831,
LOC101496840, LOC101496848, LOC101496853, LOC101496857, LOC101496871, LOC101496877, LOC101496896, LOC101496899, LOC101496913, LOC101496926, LOC101496929, LOC101496934, LOC101496935, LOC101496941, LOC101496942, LOC101496961, LOC101496964, LOC101496969, LOC101496970, LOC101496973, LOC101496976, LOC101496977, LOC101496980, LOC101496981, LOC101496983,
LOC101496985, LOC101496991, LOC101497000, LOC101497004, LOC101497048, LOC101497057, LOC101497087, LOC101497090, LOC101497091, LOC101497100, LOC101497104, LOC101497107, LOC101497108, LOC101497110, LOC101497114, LOC101497119, LOC101497122, LOC101497125, LOC101497128, LOC101497132, LOC101497139, LOC101497143, LOC101497151, LOC101497155, LOC101497161,
LOC101497168, LOC101497179, LOC101497192, LOC101497206, LOC101497209, LOC101497215, LOC101497221, LOC101497228, LOC101497234, LOC101497236, LOC101497245, LOC101497248, LOC101497260, LOC101497264, LOC101497275, LOC101497282, LOC101497292, LOC101497296, LOC101497324, LOC101497327, LOC101497333, LOC101497348, LOC101497351, LOC101497355, LOC101497358,
LOC101497371, LOC101497374, LOC101497382, LOC101497400, LOC101497401, LOC101497403, LOC101497404, LOC101497410, LOC101497426, LOC101497427, LOC101497428, LOC101497429, LOC101497430, LOC101497434, LOC101497437, LOC101497442, LOC101497443, LOC101497447, LOC101497451, LOC101497452, LOC101497465, LOC101497466, LOC101497474, LOC101497475, LOC101497477,
LOC101497482, LOC101497500, LOC101497505, LOC101497507, LOC101497515, LOC101497534, LOC101497535, LOC101497541, LOC101497542, LOC101497546, LOC101497548, LOC101497550, LOC101497553, LOC101497556, LOC101497561, LOC101497580, LOC101497581, LOC101497585, LOC101497587, LOC101497595, LOC101497596, LOC101497608, LOC101497615, LOC101497618, LOC101497623,
LOC101497624, LOC101497628, LOC101497629, LOC101497630, LOC101497631, LOC101497644, LOC101497646, LOC101497653, LOC101497656, LOC101497657, LOC101497659, LOC101497662, LOC101497665, LOC101497667, LOC101497668, LOC101497669, LOC101497672, LOC101497679, LOC101497682, LOC101497683, LOC101497688, LOC101497700, LOC101497711, LOC101497721, LOC101497730,
LOC101497742, LOC101497757, LOC101497772, LOC101497774, LOC101497775, LOC101497796, LOC101497801, LOC101497815, LOC101497826, LOC101497841, LOC101497851, LOC101497854, LOC101497860, LOC101497864, LOC101497866, LOC101497868, LOC101497870, LOC101497879, LOC101497885, LOC101497888, LOC101497889, LOC101497897, LOC101497912, LOC101497916, LOC101497922,
LOC101497941, LOC101497965, LOC101497967, LOC101497969, LOC101497976, LOC101497977, LOC101497986, LOC101497987, LOC101497992, LOC101497996, LOC101497997, LOC101497998, LOC101498002, LOC101498008, LOC101498016, LOC101498026, LOC101498034, LOC101498047, LOC101498057, LOC101498058, LOC101498069, LOC101498071, LOC101498079, LOC101498084, LOC101498090,
LOC101498091, LOC101498095, LOC101498099, LOC101498104, LOC101498109, LOC101498120, LOC101498125, LOC101498126, LOC101498134, LOC101498138, LOC101498142, LOC101498146, LOC101498149, LOC101498160, LOC101498166, LOC101498167, LOC101498177, LOC101498183, LOC101498189, LOC101498202, LOC101498212, LOC101498224, LOC101498234, LOC101498254, LOC101498290,
LOC101498306, LOC101498314, LOC101498316, LOC101498337, LOC101498338, LOC101498349, LOC101498355, LOC101498360, LOC101498362, LOC101498372, LOC101498374, LOC101498381, LOC101498386, LOC101498387, LOC101498390, LOC101498408, LOC101498415, LOC101498418, LOC101498423, LOC101498424, LOC101498448, LOC101498454, LOC101498458, LOC101498462, LOC101498475,
LOC101498483, LOC101498512, LOC101498514, LOC101498516, LOC101498526, LOC101498532, LOC101498536, LOC101498541, LOC101498544, LOC101498545, LOC101498549, LOC101498555, LOC101498563, LOC101498580, LOC101498585, LOC101498614, LOC101498618, LOC101498623, LOC101498625, LOC101498628, LOC101498635, LOC101498644, LOC101498653, LOC101498654, LOC101498655,
LOC101498658, LOC101498668, LOC101498673, LOC101498675, LOC101498683, LOC101498688, LOC101498689, LOC101498691, LOC101498701, LOC101498708, LOC101498711, LOC101498731, LOC101498733, LOC101498738, LOC101498744, LOC101498746, LOC101498760, LOC101498765, LOC101498774, LOC101498778, LOC101498780, LOC101498781, LOC101498791, LOC101498802, LOC101498814,
LOC101498818, LOC101498823, LOC101498825, LOC101498834, LOC101498836, LOC101498847, LOC101498848, LOC101498867, LOC101498871, LOC101498873, LOC101498880, LOC101498884, LOC101498888, LOC101498901, LOC101498905, LOC101498912, LOC101498921, LOC101498924, LOC101498932, LOC101498933, LOC101498944, LOC101498953, LOC101498954, LOC101498957, LOC101498958,
LOC101498959, LOC101498963, LOC101498965, LOC101498971, LOC101498972, LOC101498978, LOC101498979, LOC101498980, LOC101498985, LOC101498986, LOC101498992, LOC101498993, LOC101498996, LOC101499007, LOC101499014, LOC101499015, LOC101499017, LOC101499022, LOC101499027, LOC101499031, LOC101499032, LOC101499056, LOC101499057, LOC101499059, LOC101499063,
LOC101499064, LOC101499067, LOC101499085, LOC101499087, LOC101499089, LOC101499092, LOC101499097, LOC101499108, LOC101499112, LOC101499113, LOC101499121, LOC101499122, LOC101499123, LOC101499124, LOC101499135, LOC101499137, LOC101499138, LOC101499142, LOC101499150, LOC101499159, LOC101499163, LOC101499165, LOC101499167, LOC101499168, LOC101499170,
LOC101499176, LOC101499184, LOC101499189, LOC101499192, LOC101499202, LOC101499212, LOC101499220, LOC101499222, LOC101499225, LOC101499228, LOC101499231, LOC101499249, LOC101499261, LOC101499269, LOC101499275, LOC101499279, LOC101499283, LOC101499285, LOC101499287, LOC101499289, LOC101499290, LOC101499293, LOC101499297, LOC101499364, LOC101499365,
LOC101499391, LOC101499392, LOC101499395, LOC101499401, LOC101499410, LOC101499438, LOC101499439, LOC101499440, LOC101499442, LOC101499444, LOC101499460, LOC101499462, LOC101499469, LOC101499479, LOC101499485, LOC101499502, LOC101499504, LOC101499511, LOC101499515, LOC101499517, LOC101499525, LOC101499527, LOC101499544, LOC101499545, LOC101499561,
LOC101499564, LOC101499568, LOC101499569, LOC101499570, LOC101499574, LOC101499577, LOC101499591, LOC101499594, LOC101499596, LOC101499597, LOC101499605, LOC101499624, LOC101499627, LOC101499628, LOC101499639, LOC101499641, LOC101499642, LOC101499657, LOC101499660, LOC101499661, LOC101499664, LOC101499665, LOC101499674, LOC101499683, LOC101499690,
LOC101499692, LOC101499693, LOC101499695, LOC101499698, LOC101499704, LOC101499707, LOC101499711, LOC101499718, LOC101499720, LOC101499721, LOC101499736, LOC101499743, LOC101499746, LOC101499749, LOC101499750, LOC101499767, LOC101499771, LOC101499776, LOC101499778, LOC101499795, LOC101499796, LOC101499797, LOC101499805, LOC101499818, LOC101499820,
LOC101499825, LOC101499831, LOC101499834, LOC101499846, LOC101499864, LOC101499865, LOC101499876, LOC101499877, LOC101499881, LOC101499882, LOC101499907, LOC101499922, LOC101499931, LOC101499943, LOC101499944, LOC101499957, LOC101499958, LOC101499966, LOC101499985, LOC101499996, LOC101500005, LOC101500007, LOC101500012, LOC101500020, LOC101500030,
LOC101500033, LOC101500039, LOC101500045, LOC101500055, LOC101500062, LOC101500065, LOC101500070, LOC101500077, LOC101500080, LOC101500091, LOC101500096, LOC101500108, LOC101500117, LOC101500118, LOC101500119, LOC101500123, LOC101500126, LOC101500127, LOC101500139, LOC101500144, LOC101500167, LOC101500177, LOC101500197, LOC101500202, LOC101500207,
LOC101500211, LOC101500219, LOC101500223, LOC101500228, LOC101500235, LOC101500237, LOC101500245, LOC101500254, LOC101500258, LOC101500260, LOC101500283, LOC101500288, LOC101500292, LOC101500295, LOC101500297, LOC101500298, LOC101500312, LOC101500329, LOC101500332, LOC101500345, LOC101500348, LOC101500363, LOC101500373, LOC101500381, LOC101500386,
LOC101500388, LOC101500390, LOC101500398, LOC101500402, LOC101500405, LOC101500423, LOC101500427, LOC101500431, LOC101500432, LOC101500447, LOC101500451, LOC101500452, LOC101500463, LOC101500472, LOC101500473, LOC101500496, LOC101500498, LOC101500500, LOC101500503, LOC101500505, LOC101500525, LOC101500532, LOC101500551, LOC101500553, LOC101500557,
LOC101500569, LOC101500572, LOC101500585, LOC101500588, LOC101500600, LOC101500604, LOC101500609, LOC101500621, LOC101500626, LOC101500628, LOC101500643, LOC101500650, LOC101500653, LOC101500655, LOC101500657, LOC101500658, LOC101500663, LOC101500666, LOC101500670, LOC101500676, LOC101500681, LOC101500693, LOC101500708, LOC101500721, LOC101500723,
LOC101500740, LOC101500744, LOC101500746, LOC101500752, LOC101500759, LOC101500768, LOC101500783, LOC101500786, LOC101500807, LOC101500810, LOC101500811, LOC101500821, LOC101500822, LOC101500835, LOC101500860, LOC101500862, LOC101500866, LOC101500884, LOC101500893, LOC101500905, LOC101500918, LOC101500922, LOC101500932, LOC101500934, LOC101500943,
LOC101500955, LOC101500961, LOC101500964, LOC101500968, LOC101500984, LOC101500993, LOC101501022, LOC101501023, LOC101501027, LOC101501039, LOC101501040, LOC101501065, LOC101501071, LOC101501072, LOC101501087, LOC101501091, LOC101501101, LOC101501106, LOC101501107, LOC101501110, LOC101501126, LOC101501134, LOC101501137, LOC101501143, LOC101501152,
LOC101501154, LOC101501157, LOC101501160, LOC101501168, LOC101501170, LOC101501176, LOC101501180, LOC101501185, LOC101501187, LOC101501192, LOC101501196, LOC101501198, LOC101501204, LOC101501208, LOC101501212, LOC101501216, LOC101501219, LOC101501223, LOC101501226, LOC101501229, LOC101501257, LOC101501259, LOC101501267, LOC101501270, LOC101501272,
LOC101501273, LOC101501274, LOC101501285, LOC101501293, LOC101501306, LOC101501311, LOC101501314, LOC101501322, LOC101501326, LOC101501329, LOC101501348, LOC101501356, LOC101501367, LOC101501373, LOC101501393, LOC101501402, LOC101501407, LOC101501408, LOC101501431, LOC101501436, LOC101501438, LOC101501443, LOC101501444, LOC101501445, LOC101501447,
LOC101501459, LOC101501463, LOC101501465, LOC101501472, LOC101501482, LOC101501483, LOC101501488, LOC101501497, LOC101501509, LOC101501512, LOC101501516, LOC101501518, LOC101501522, LOC101501523, LOC101501528, LOC101501531, LOC101501532, LOC101501536, LOC101501546, LOC101501554, LOC101501561, LOC101501579, LOC101501587, LOC101501589, LOC101501591,
LOC101501601, LOC101501602, LOC101501614, LOC101501618, LOC101501638, LOC101501661, LOC101501662, LOC101501671, LOC101501676, LOC101501694, LOC101501699, LOC101501703, LOC101501704, LOC101501707, LOC101501709, LOC101501712, LOC101501715, LOC101501722, LOC101501727, LOC101501736, LOC101501738, LOC101501743, LOC101501747, LOC101501760, LOC101501771,
LOC101501776, LOC101501781, LOC101501783, LOC101501790, LOC101501793, LOC101501797, LOC101501802, LOC101501806, LOC101501809, LOC101501819, LOC101501822, LOC101501828, LOC101501833, LOC101501848, LOC101501850, LOC101501852, LOC101501854, LOC101501855, LOC101501856, LOC101501860, LOC101501866, LOC101501873, LOC101501878, LOC101501891, LOC101501895,
LOC101501897, LOC101501898, LOC101501905, LOC101501913, LOC101501918, LOC101501924, LOC101501939, LOC101501941, LOC101501963, LOC101501974, LOC101501991, LOC101501992, LOC101501994, LOC101502003, LOC101502007, LOC101502011, LOC101502017, LOC101502038, LOC101502040, LOC101502043, LOC101502051, LOC101502052, LOC101502053, LOC101502057, LOC101502059,
LOC101502060, LOC101502062, LOC101502064, LOC101502071, LOC101502114, LOC101502125, LOC101502144, LOC101502152, LOC101502160, LOC101502161, LOC101502163, LOC101502174, LOC101502181, LOC101502192, LOC101502198, LOC101502201, LOC101502205, LOC101502206, LOC101502228, LOC101502230, LOC101502231, LOC101502240, LOC101502242, LOC101502261, LOC101502266,
LOC101502270, LOC101502271, LOC101502281, LOC101502286, LOC101502287, LOC101502288, LOC101502300, LOC101502301, LOC101502307, LOC101502324, LOC101502329, LOC101502347, LOC101502358, LOC101502359, LOC101502363, LOC101502367, LOC101502370, LOC101502383, LOC101502385, LOC101502389, LOC101502402, LOC101502403, LOC101502407, LOC101502411, LOC101502413,
LOC101502415, LOC101502422, LOC101502440, LOC101502446, LOC101502453, LOC101502455, LOC101502467, LOC101502470, LOC101502471, LOC101502477, LOC101502481, LOC101502485, LOC101502493, LOC101502495, LOC101502507, LOC101502508, LOC101502510, LOC101502513, LOC101502527, LOC101502532, LOC101502533, LOC101502536, LOC101502537, LOC101502540, LOC101502546,
LOC101502549, LOC101502555, LOC101502565, LOC101502567, LOC101502570, LOC101502588, LOC101502595, LOC101502601, LOC101502609, LOC101502612, LOC101502626, LOC101502627, LOC101502641, LOC101502650, LOC101502654, LOC101502666, LOC101502670, LOC101502674, LOC101502675, LOC101502678, LOC101502681, LOC101502686, LOC101502690, LOC101502694, LOC101502711

Product: protein BASIC PENTACYSTEINE6
